A KEGG organism pathway
Organism: Streptomyces bathyalis (Prokaryotes > Bacteria > Actinomycetota > Streptomyces)
Derived from the reference map by orthology, which does not show that the pathway is active here.

Reaction sequence 1:
1. Phosphoenolpyruvate + CO2 => Oxaloacetate. Orthophosphate + Oxaloacetate <=> H2O + Phosphoenolpyruvate + CO2 (R00345, EC 4.1.1.31). Catalysed by phosphoenolpyruvate carboxylase: ppc (G4Z16_20930).
2. Oxaloacetate => (S)-Malate. (S)-Malate + NAD+ <=> Oxaloacetate + NADH + H+ (R00342, EC 1.1.1.37). Catalysed by malate dehydrogenase: G4Z16_11550.

Reaction sequence 2 (genes listed for only part of it):
1. CO2 + D-Ribulose 1,5-bisphosphate => 3-Phospho-D-glycerate. Reaction R00024. No gene is listed for this step.
2. 3-Phospho-D-glycerate => 3-Phospho-D-glyceroyl phosphate. ATP + 3-Phospho-D-glycerate <=> ADP + 3-Phospho-D-glyceroyl phosphate (R01512, EC 2.7.2.3). Catalysed by phosphoglycerate kinase: G4Z16_26950.
3. 3-Phospho-D-glyceroyl phosphate => D-Glyceraldehyde 3-phosphate. D-Glyceraldehyde 3-phosphate + Orthophosphate + NAD+ <=> 3-Phospho-D-glyceroyl phosphate + NADH + H+ (R01061, EC 1.2.1.12). Catalysed by glyceraldehyde 3-phosphate dehydrogenase (phosphorylating): gap (G4Z16_01490), gap (G4Z16_26945).
4. D-Glyceraldehyde 3-phosphate <=> Glycerone phosphate (R01015, EC 5.3.1.1). Catalysed by triosephosphate isomerase (TIM): G4Z16_26955.
5. D-Glyceraldehyde 3-phosphate + Glycerone phosphate => D-Fructose 1,6-bisphosphate. D-Fructose 1,6-bisphosphate <=> Glycerone phosphate + D-Glyceraldehyde 3-phosphate (R01068, EC 4.1.2.13). Catalysed by fructose-bisphosphate aldolase, class II: G4Z16_03690, fbaA (G4Z16_17520).
6. D-Fructose 1,6-bisphosphate => D-Fructose 6-phosphate. D-Fructose 1,6-bisphosphate + H2O <=> D-Fructose 6-phosphate + Orthophosphate (R00762, EC 3.1.3.11). Catalysed by fructose-1,6-bisphosphatase II: glpX (G4Z16_10620).
7. D-Fructose 6-phosphate + D-Glyceraldehyde 3-phosphate <=> D-Erythrose 4-phosphate + D-Xylulose 5-phosphate (R01067, EC 2.2.1.1). Catalysed by transketolase: G4Z16_27000.
8. D-Erythrose 4-phosphate + Glycerone phosphate => Sedoheptulose 1,7-bisphosphate. Sedoheptulose 1,7-bisphosphate <=> Glycerone phosphate + D-Erythrose 4-phosphate (R01829, EC 4.1.2.13). Catalysed by fructose-bisphosphate aldolase, class II: G4Z16_03690, fbaA.
9. From the product of step 7: D-Erythrose 4-phosphate + D-Fructose 6-phosphate => Sedoheptulose 7-phosphate + D-Glyceraldehyde 3-phosphate. Sedoheptulose 7-phosphate + D-Glyceraldehyde 3-phosphate <=> D-Erythrose 4-phosphate + D-Fructose 6-phosphate (R08575, EC 2.2.1.2). Catalysed by transaldolase: tal (G4Z16_26995), tal (G4Z16_30425).
10. From the product of step 8: Sedoheptulose 1,7-bisphosphate => Sedoheptulose 7-phosphate. Reaction R01845. No gene is listed for this step.
11. Sedoheptulose 7-phosphate + D-Glyceraldehyde 3-phosphate <=> D-Ribose 5-phosphate + D-Xylulose 5-phosphate (R01641, EC 2.2.1.1). Catalysed by transketolase: G4Z16_27000.
12. D-Ribose 5-phosphate <=> D-Ribulose 5-phosphate (R01056, EC 5.3.1.6). Catalysed by ribose 5-phosphate isomerase B: G4Z16_23300.
13. From the product of step 11: D-Xylulose 5-phosphate => D-Ribulose 5-phosphate. D-Ribulose 5-phosphate <=> D-Xylulose 5-phosphate (R01529, EC 5.1.3.1). Catalysed by ribulose-phosphate 3-epimerase: rpe (G4Z16_29600).
14. D-Ribulose 5-phosphate => D-Ribulose 1,5-bisphosphate. Reaction R01523. No gene is listed for this step.

Further reactions:
- Pyruvate => Phosphoenolpyruvate. ATP + Pyruvate + Orthophosphate <=> AMP + Phosphoenolpyruvate + Diphosphate (R00206, EC 2.7.9.1). Catalysed by pyruvate, orthophosphate dikinase: ppdK (G4Z16_24140).

The pathway described above: Carbon fixation in photosynthetic organisms - Streptomyces bathyalis
KEGG pathway sbat00710
Class: Metabolism > Energy metabolism

Modules complete in this genome:
- CAM (Crassulacean acid metabolism), dark (M00168)
